Peptidoglycan biosynthesis in Lactobacillus sp.
Subsystem of Lactobacillus sp. strain OTU4228 (Tjmoutinho/Lactobacillus), a genome-scale metabolic model of Lactobacillus sp.. It holds 7 reactions and 4 genes.
The model file names no subsystems; reactions are grouped by the subsystem or pathway that their identifiers have in BiGG, VMH, KEGG or MetaCyc, so a group may be only a fragment of its pathway.

1. UDP-N-acetylmuramoyl-L-alanyl-D-glutamate:L-lysine gamma-ligase (ADP-forming) (rxn02009_c), EC 6.3.2.7
   ATP + L-Lysine + UDP-N-acetylmuramoyl-L-alanyl-D-glutamate <=> ADP + Phosphate + H+ + UDP-N-acetylmuramoyl-L-alanyl-D-glutamyl-L-lysine  (cytosol)
   Genes: 1591_._6_._peg_._1435

2. Undecaprenyl-diphosphate phosphohydrolase (rxn03901_c), EC 3.6.1.27
   H2O + Bactoprenyl diphosphate => Phosphate + 2 H+ + Undecaprenylphosphate  (cytosol)

3. UDPMurAc(oyl-L-Ala-D-gamma-Glu-L-Lys-D-Ala-D-Ala):undecaprenyl-phosphate phospho-N-acetylmuramoyl-pentapeptide-transferase (rxn03903_c), EC 2.7.8.13
   Undecaprenylphosphate + UDPMurAc(oyl-L-Ala-D-gamma-Glu-L-Lys-D-Ala-D-Ala) <=> UMP + MurAc(oyl-L-Ala-D-gamma-Glu-L-Lys-D-Ala-D-Ala)-diphospho- undecaprenol  (cytosol)
   Genes: 1591_._6_._peg_._721

4. UDP-N-acetylmuramoyl-L-alanyl-gamma-D-glutamyl-meso-2,6-diaminopimeloyl-D-alanyl-D-alanine:undecaprenyl-phosphate phospho-N-acetylmuramoyl-pentapeptide-transferase (rxn03904_c), EC 2.7.8.13
   Undecaprenylphosphate + UDP-N-acetylmuramoyl-L-alanyl-D-glutamyl-6-carboxy-L-lysyl-D-alanyl- D-alanine <=> UMP + Undecaprenyl-diphospho-N-acetylmuramoyl-L-alanyl-D-glutamyl-meso-2-6-diaminopimeloyl-D-alanyl-D-alanine  (cytosol)
   Genes: 1591_._6_._peg_._721

5. UDP-N-acetyl-D-glucosamine:undecaprenyl-diphospho-N-acetylmuramoyl-L-alanyl-gamma-D-glutamyl-meso-2,6-diaminopimeloyl-D-alanyl-D-alanine 4-beta-N-acetylglucosaminlytransferase (rxn03408_c), EC 2.4.1.227
   UDP-N-acetylglucosamine + Undecaprenyl-diphospho-N-acetylmuramoyl-L-alanyl-D-glutamyl-meso-2-6-diaminopimeloyl-D-alanyl-D-alanine <=> UDP + Undecaprenyl-diphospho-N-acetylmuramoyl--N-acetylglucosamine-L-ala-D-glu-meso-2-6-diaminopimeloyl-D-ala-D-ala  (cytosol)
   Genes: 1591_._6_._peg_._723

6. UDP-N-acetyl-D-glucosamine:N-acetyl-alpha-D-muramyl(oyl-L-Ala-gamma-D-Glu-L-Lys-D-Ala-D-Ala)-diphosphoundecaprenol 4-beta-N-acetylglucosaminlytransferase (rxn03933_c), EC 2.4.1.227
   UDP-N-acetylglucosamine + MurAc(oyl-L-Ala-D-gamma-Glu-L-Lys-D-Ala-D-Ala)-diphospho- undecaprenol <=> UDP + Undecaprenyl-diphospho-N-acetylmuramoyl-(N-acetylglucosamine)-L-alanyl-gamma-D-glutamyl-L-lysyl-D-alanyl-D-alanine  (cytosol)
   Genes: 1591_._6_._peg_._723

7. Undecaprenyl-diphospho-N-acetylmuramoyl-(N-acetylglucosamine)-L-alanyl-gamma-D-glutamyl-L-lysyl-D-alanyl-D-alanine:ammonia ligase (ADP-forming) (rxn03407_c), EC 6.3.5.-
   ATP + NH3 + Undecaprenyl-diphospho-N-acetylmuramoyl-(N-acetylglucosamine)-L-alanyl-gamma-D-glutamyl-L-lysyl-D-alanyl-D-alanine => ADP + Phosphate + H+ + Undecaprenyl-diphospho-N-acetylmuramoyl-(N-acetylglucosamine)-L-alanyl-D-isoglutaminyl-L-lysyl-D-alanyl-D-alanine  (cytosol)
   Genes: 1591_._6_._peg_._1429

Genes: 1591_._6_._peg_._723, 1591_._6_._peg_._721, 1591_._6_._peg_._1435, 1591_._6_._peg_._1429